# Foxh1
Organism: Mus musculus (translated from human by orthology)
Identifier: O88621
Protein name: Forkhead box protein H1

Regulation collected from pathway and interaction resources:
1. Signalling regulators without a cited paper, each inhibits Foxh1: Ep300 [Wang]
2. Binding partners, no direction known: Arid5a [HuRI, IntAct; PMID 32296183]; Cd151 [Cui2007, Wang]; Drap1 [HPRD, SPIKE; PMID 12471260, 16713569]; Foxg1 [Cui2007, HINT, HPRD, Lit-BM-17, NetPath, SPIKE, Wang; PMID 10938097, 20211142]; Nck1 [DOMINO, SPIKE; PMID 17474147]; Nkx2-5 [HPRD, Wang; PMID 15363409]; Pik3r1 [DOMINO, SPIKE; PMID 17474147]; Smad3 [Cui2007, HINT, HPRD, HuRI, IntAct, NetPath, SPIKE, Wang; PMID 15084259, 15750622, 21828274, 9858566, 32296183]; Smad4 [HPRD, Lit-BM-17, NetPath, SPIKE, Wang; PMID 9288972, 12374795]; Tgif1 [NetPath, SPIKE; PMID 10199400]